L-isoleucine biosynthesis in Trematosphaeria pertusa

Class: Amino-acid biosynthesis. Proteins placed by automatic annotation (unreviewed entries).

Sub-pathway: 2-oxobutanoate from L-threonine
Step 1 of 1: threonine ammonia-lyase (EC 4.3.1.19). Genes: BU26DRAFT_537428 (A0A6A6IWP5)
  L-threonine = 2-oxobutanoate + NH4(+) [RHEA:22108]

Sub-pathway: L-isoleucine from 2-oxobutanoate
Step 1 of 4: acetolactate synthase (EC 2.2.1.6). Genes: BU26DRAFT_435706 (A0A6A6I1Z9)
  2 pyruvate + H(+) = (2S)-2-acetolactate + CO2 [RHEA:25249]
Step 2 of 4: ketol-acid reductoisomerase (NADP(+)) (EC 1.1.1.86); ketol-acid reductoisomerase [NAD(P)(+)] (EC 1.1.1.383). Genes: BU26DRAFT_492783 (A0A6A6I0V2)
  (2R)-2,3-dihydroxy-3-methylbutanoate + NADP(+) = (2S)-2-acetolactate + NADPH + H(+) [RHEA:22068]
  (2R,3R)-2,3-dihydroxy-3-methylpentanoate + NADP(+) = (S)-2-ethyl-2-hydroxy-3-oxobutanoate + NADPH + H(+) [RHEA:13493]
Step 3 of 4: dihydroxy-acid dehydratase (EC 4.2.1.9). Genes: BU26DRAFT_597482 (A0A6A6IAC6), BU26DRAFT_486178 (A0A6A6IG26)
  (2R)-2,3-dihydroxy-3-methylbutanoate = 3-methyl-2-oxobutanoate + H2O [RHEA:24809]
  (2R,3R)-2,3-dihydroxy-3-methylpentanoate = (S)-3-methyl-2-oxopentanoate + H2O [RHEA:27694]

Not placed at a step:
Other members. Genes: BU26DRAFT_513160 (A0A6A6J297)
